Organism: Daucus carota
Source: MapMan bin assignment (PLAZA 5.0)

Genes assigned to this bin (1):
- DCAR_016263

MapMan bin: Lipid metabolism > fatty acid biosynthesis > fatty acid desaturation > delta-7/delta-9 fatty acid desaturase (FAD5/ADS)
Identifier: 5.1.7.5
Parent bin: Lipid metabolism > fatty acid biosynthesis > fatty acid desaturation
